Organism: Pygoscelis adeliae. Proteins placed by automatic annotation (unreviewed entries).

Member: protein xylosyltransferase (EC 2.4.2.26). Genes: AS28_14513 (A0A093P5U8)
  L-seryl-[protein] + UDP-alpha-D-xylose = 3-O-(beta-D-xylosyl)-L-seryl-[protein] + UDP + H(+) [RHEA:50192]

Pathway: chondroitin sulfate biosynthesis (glycan metabolism) in Pygoscelis adeliae.
